Siroheme biosynthesis in Labedaea rhizosphaerae

Class: Porphyrin-containing compound metabolism. Proteins placed by automatic annotation (unreviewed entries).

Sub-pathway: sirohydrochlorin from precorrin-2
Step 1 of 1: precorrin-2 dehydrogenase (EC 1.3.1.76). Genes: EV186_103289 (A0A4R6SDY1)
  precorrin-2 + NAD(+) = sirohydrochlorin + NADH + 2 H(+) [RHEA:15613]
